Nitrotoluene degradation - Hydrogenobaculum sp. Y04AAS1
KEGG pathway hya00633
Organism: Hydrogenobaculum sp. Y04AAS1 (Prokaryotes > Bacteria > Aquificota > Hydrogenobaculum)
Projected from a reference pathway through KEGG orthologs, so not all of it need apply to this organism.
Class: Metabolism > Xenobiotics biodegradation and metabolism

Reactions
- 2,4-Diamino-6-nitrotoluene <=> 2,4-Diamino-6-hydroxylaminotoluene (R08034, EC 1.12.99.6, 1.2.7.1). Catalysed by pyruvate ferredoxin oxidoreductase alpha subunit: HY04AAS1_0042, HY04AAS1_1635; pyruvate ferredoxin oxidoreductase beta subunit: HY04AAS1_0041, HY04AAS1_1636; pyruvate ferredoxin oxidoreductase delta subunit: HY04AAS1_0039; pyruvate ferredoxin oxidoreductase gamma subunit: HY04AAS1_0040, HY04AAS1_1637; hydrogenase large subunit: HY04AAS1_0053; hydrogenase small subunit: HY04AAS1_0054, HY04AAS1_1426; uptake hydrogenase small subunit: HY04AAS1_1399.

Compounds on the reference map, across all species
4-Cresol; (S)-Methylmalonate semialdehyde; 2,4-Dinitrotoluene; 2,4-Diaminotoluene; Trinitrotoluene; 4-Hydroxylamino-2,6-dinitrotoluene; 2-Hydroxylamino-4,6-dinitrotoluene; 4-Amino-2,6-dinitrotoluene; 2-Amino-4,6-dinitrotoluene; 2,4-Diamino-6-nitrotoluene; 2,6-Diamino-4-nitrotoluene; 2-Amino-4-nitrotoluene; 2,4-Diamino-6-hydroxylaminotoluene; 2,4,6-Triaminotoluene; 2,4,6-Trihydroxytoluene; 2,4-Dihydroxylamino-6-nitrotoluene; 4-Amino-2-hydroxylamino-6-nitrotoluene; 4,4',6,6'-Tetranitro-2,2'-azoxytoluene; 2,4',6,6'-Tetranitro-2',4-azoxytoluene; 2,2',6,6'-Tetranitro-4,4'-azoxytoluene; 2-Amino-5-hydroxyl-4-hydroxylamino-6-nitrotoluene; 4-Acetamido-2-amino-6-nitrotoluene; 4-Methyl-5-nitrocatechol; 2-Hydroxy-5-methylquinone; 2,4,5-Trihydroxytoluene; cis,cis-2,4-Dihydroxy-5-methyl-6-oxo-2,4-hexadienoate; 4-Amino-2-nitrotoluene
